Serotonin biosynthesis in Sapajus apella

Class: Aromatic compound metabolism. Proteins placed by automatic annotation (unreviewed entries).

Sub-pathway: serotonin from L-tryptophan
Step 1 of 2: tryptophan 5-monooxygenase (EC 1.14.16.4). Genes: TPH2 (A0A6J3JA18)
  (6R)-L-erythro-5,6,7,8-tetrahydrobiopterin + L-tryptophan + O2 = 5-hydroxy-L-tryptophan + (4aS,6R)-4a-hydroxy-L-erythro-5,6,7,8-tetrahydrobiopterin [RHEA:16709]
